Organism: Staphylothermus hellenicus DSM 12710. Proteins placed by automatic annotation (unreviewed entries).

Sub-pathway: dUMP from dCTP (dUTP route)
Step 1 of 2: dCTP deaminase (EC 3.5.4.13). Genes: dcd (Shell_1400, D7D9P3)
  dCTP + H2O + H(+) = dUTP + NH4(+) [RHEA:22680]

Pathway: dUMP biosynthesis (pyrimidine metabolism) in Staphylothermus hellenicus DSM 12710.
